S-adenosyl-L-methionine biosynthesis in Aliirhizobium wenxiniae

Class: Amino-acid biosynthesis. Proteins placed by automatic annotation (unreviewed entries).

Sub-pathway: S-adenosyl-L-methionine from L-methionine
Step 1 of 1: methionine adenosyltransferase (EC 2.5.1.6). Genes: metK (HNQ72_003994, A0A7W9YA60)
  L-methionine + ATP + H2O = S-adenosyl-L-methionine + phosphate + diphosphate [RHEA:21080]

Not placed at a step:
Other members. Genes: HNQ72_002751 (A0A7W9Y847)
